Purine metabolism - Paracoccus denitrificans
KEGG pathway pde00230
Organism: Paracoccus denitrificans (Prokaryotes > Bacteria > Alphaproteobacteria > Paracoccus)
Projected from a reference pathway through KEGG orthologs, so not all of it need apply to this organism.
Class: Metabolism > Nucleotide metabolism

De novo purine biosynthesis, PRPP + glutamine => IMP (module M00048, complete in this genome):
Step 1: 5-Phospho-alpha-D-ribose 1-diphosphate + L-Glutamine => 5-Phosphoribosylamine. 5-Phosphoribosylamine + Diphosphate + L-Glutamate <=> L-Glutamine + 5-Phospho-alpha-D-ribose 1-diphosphate + H2O (R01072, EC 2.4.2.14). Catalysed by amidophosphoribosyltransferase: Pden_3939.
Step 2: 5-Phosphoribosylamine => 5'-Phosphoribosylglycinamide. ATP + 5-Phosphoribosylamine + Glycine <=> ADP + Orthophosphate + 5'-Phosphoribosylglycinamide (R04144, EC 6.3.4.13). Catalysed by phosphoribosylamine---glycine ligase: Pden_4029.
Step 3: 5'-Phosphoribosylglycinamide => 5'-Phosphoribosyl-N-formylglycinamide. 10-Formyltetrahydrofolate + 5'-Phosphoribosylglycinamide <=> Tetrahydrofolate + 5'-Phosphoribosyl-N-formylglycinamide (R04325, EC 2.1.2.2). Catalysed by phosphoribosylglycinamide formyltransferase 1: Pden_3927.
Step 4: 5'-Phosphoribosyl-N-formylglycinamide => 2-(Formamido)-N1-(5'-phosphoribosyl)acetamidine. ATP + 5'-Phosphoribosyl-N-formylglycinamide + L-Glutamine + H2O <=> ADP + Orthophosphate + 2-(Formamido)-N1-(5'-phosphoribosyl)acetamidine + L-Glutamate (R04463, EC 6.3.5.3). Catalysed by phosphoribosylformylglycinamidine synthase subunit PurS: Pden_2860; phosphoribosylformylglycinamidine synthase subunit PurQ / glutaminase: Pden_2962; phosphoribosylformylglycinamidine synthase subunit PurL: Pden_3971.
Step 5: 2-(Formamido)-N1-(5'-phosphoribosyl)acetamidine => Aminoimidazole ribotide. ATP + 2-(Formamido)-N1-(5'-phosphoribosyl)acetamidine <=> ADP + Orthophosphate + Aminoimidazole ribotide (R04208, EC 6.3.3.1). Catalysed by phosphoribosylformylglycinamidine cyclo-ligase: Pden_3926.
Step 6: Aminoimidazole ribotide => 5-Carboxyamino-1-(5-phospho-D-ribosyl)imidazole. ATP + Aminoimidazole ribotide + HCO3- <=> ADP + Orthophosphate + 5-Carboxyamino-1-(5-phospho-D-ribosyl)imidazole (R07404, EC 6.3.4.18). Catalysed by 5-(carboxyamino)imidazole ribonucleotide synthase: Pden_2201.
Step 7: 5-Carboxyamino-1-(5-phospho-D-ribosyl)imidazole <=> 1-(5-Phospho-D-ribosyl)-5-amino-4-imidazolecarboxylate (R07405, EC 5.4.99.18). Catalysed by 5-(carboxyamino)imidazole ribonucleotide mutase: Pden_2202.
Step 8: 1-(5-Phospho-D-ribosyl)-5-amino-4-imidazolecarboxylate <=> 1-(5'-Phosphoribosyl)-5-amino-4-(N-succinocarboxamide)-imidazole. ATP + 1-(5-Phospho-D-ribosyl)-5-amino-4-imidazolecarboxylate + L-Aspartate <=> ADP + Orthophosphate + 1-(5'-Phosphoribosyl)-5-amino-4-(N-succinocarboxamide)-imidazole (R04591, EC 6.3.2.6). Catalysed by phosphoribosylaminoimidazole-succinocarboxamide synthase: Pden_2861.
Step 9: 1-(5'-Phosphoribosyl)-5-amino-4-(N-succinocarboxamide)-imidazole <=> 1-(5'-Phosphoribosyl)-5-amino-4-imidazolecarboxamide. 1-(5'-Phosphoribosyl)-5-amino-4-(N-succinocarboxamide)-imidazole <=> Fumarate + 1-(5'-Phosphoribosyl)-5-amino-4-imidazolecarboxamide (R04559, EC 4.3.2.2). Catalysed by adenylosuccinate lyase: Pden_4463.
Step 10: 1-(5'-Phosphoribosyl)-5-amino-4-imidazolecarboxamide => 1-(5'-Phosphoribosyl)-5-formamido-4-imidazolecarboxamide. 10-Formyltetrahydrofolate + 1-(5'-Phosphoribosyl)-5-amino-4-imidazolecarboxamide <=> Tetrahydrofolate + 1-(5'-Phosphoribosyl)-5-formamido-4-imidazolecarboxamide (R04560, EC 2.1.2.3). Catalysed by phosphoribosylaminoimidazolecarboxamide formyltransferase / IMP cyclohydrolase: Pden_2718.
Step 11: 1-(5'-Phosphoribosyl)-5-formamido-4-imidazolecarboxamide <=> IMP. IMP + H2O <=> 1-(5'-Phosphoribosyl)-5-formamido-4-imidazolecarboxamide (R01127, EC 3.5.4.10). Catalysed by phosphoribosylaminoimidazolecarboxamide formyltransferase / IMP cyclohydrolase: Pden_2718.

Adenine ribonucleotide degradation, AMP => Urate (module M00958, complete in this genome):
Step 1: AMP => IMP. Reaction R00181. No gene is listed for this step.
Step 2: IMP => Inosine. IMP + H2O <=> Inosine + Orthophosphate (R01126, EC 3.1.3.5). Catalysed by 5'/3'-nucleotidase: Pden_2731; 5'-nucleotidase / UDP-sugar diphosphatase: Pden_2882.
Step 3: From the substrate of step 1: AMP => Adenosine. AMP + H2O <=> Adenosine + Orthophosphate (R00183, EC 3.1.3.5). Catalysed by 5'/3'-nucleotidase: Pden_2731; 5'-nucleotidase / UDP-sugar diphosphatase: Pden_2882.
Step 4: Adenosine => Inosine. Adenosine + H2O <=> Inosine + Ammonia (R01560, EC 3.5.4.4). Catalysed by adenosine deaminase: Pden_2220; purine-nucleoside/S-methyl-5'-thioadenosine phosphorylase / adenosine deaminase: Pden_2211.
Step 5: Inosine <=> Hypoxanthine. Inosine + Orthophosphate <=> Hypoxanthine + alpha-D-Ribose 1-phosphate (R01863, EC 2.4.2.1). Catalysed by purine-nucleoside phosphorylase: Pden_0524; purine-nucleoside/S-methyl-5'-thioadenosine phosphorylase / adenosine deaminase: Pden_2211.
Step 6: Hypoxanthine => Xanthine. Hypoxanthine + NAD+ + H2O <=> Xanthine + NADH + H+ (R01768, EC 1.17.1.4). Catalysed by xanthine dehydrogenase small subunit: Pden_4257; xanthine dehydrogenase large subunit: Pden_4258.
Step 7: Xanthine => Urate. Xanthine + NAD+ + H2O <=> Urate + NADH + H+ (R02103, EC 1.17.1.4). Catalysed by xanthine dehydrogenase small subunit: Pden_4257; xanthine dehydrogenase large subunit: Pden_4258.

Guanine ribonucleotide biosynthesis, IMP => GDP,GTP (module M00050, complete in this genome):
Step 1: IMP => Xanthosine 5'-phosphate. IMP + NAD+ + H2O <=> Xanthosine 5'-phosphate + NADH + H+ (R01130, EC 1.1.1.205). Catalysed by IMP dehydrogenase: Pden_0592.
Step 2: Xanthosine 5'-phosphate => GMP. ATP + Xanthosine 5'-phosphate + Ammonia <=> AMP + Diphosphate + GMP (R01230, EC 6.3.5.2). Catalysed by GMP synthase (glutamine-hydrolysing): Pden_3696, Pden_1435. Alternatively: ATP + Xanthosine 5'-phosphate + L-Glutamine + H2O <=> AMP + Diphosphate + GMP + L-Glutamate (R01231, EC 6.3.5.2). Catalysed by GMP synthase (glutamine-hydrolysing): Pden_3696, Pden_1435.
Step 3: GMP <=> GDP. ATP + GMP <=> ADP + GDP (R00332, EC 2.7.4.8). Catalysed by guanylate kinase: Pden_3936.
Step 4: GDP <=> GTP. ATP + GDP <=> ADP + GTP (R00330, EC 2.7.4.6). Catalysed by nucleoside-diphosphate kinase: Pden_1746.

Adenine ribonucleotide biosynthesis, IMP => ADP,ATP (module M00049, complete in this genome):
Step 1: IMP => N6-(1,2-Dicarboxyethyl)-AMP. GTP + IMP + L-Aspartate <=> GDP + Orthophosphate + N6-(1,2-Dicarboxyethyl)-AMP (R01135, EC 6.3.4.4). Catalysed by adenylosuccinate synthase: Pden_0603.
Step 2: N6-(1,2-Dicarboxyethyl)-AMP => AMP. N6-(1,2-Dicarboxyethyl)-AMP <=> Fumarate + AMP (R01083, EC 4.3.2.2). Catalysed by adenylosuccinate lyase: Pden_4463.
Step 3: AMP <=> ADP. ATP + AMP <=> 2 ADP (R00127, EC 2.7.4.3). Catalysed by adenylate kinase: Pden_0781.
Step 4: ADP <=> ATP. ATP + NDP <=> ADP + Nucleoside triphosphate (R00331, EC 2.7.4.6). Catalysed by nucleoside-diphosphate kinase: Pden_1746.

Deoxyribonucleotide biosynthesis, ADP/GDP/CDP/UDP => dATP/dGTP/dCTP/dUTP (module M00053, complete in this genome):
Step 1: ADP => dADP. dADP + Thioredoxin disulfide + H2O <=> Thioredoxin + ADP (R02017, EC 1.17.4.1). Catalysed by ribonucleoside-diphosphate reductase alpha chain: Pden_4377, Pden_1384, Pden_0951; ribonucleoside-diphosphate reductase beta chain: Pden_4378.
Step 2: dADP <=> dATP. ATP + dADP <=> ADP + dATP (R01137, EC 2.7.4.6). Catalysed by nucleoside-diphosphate kinase: Pden_1746.
Step 3: New starting compound: GDP => dGDP. dGDP + Thioredoxin disulfide + H2O <=> GDP + Thioredoxin (R02019, EC 1.17.4.1). Catalysed by ribonucleoside-diphosphate reductase alpha chain: Pden_4377, Pden_1384, Pden_0951; ribonucleoside-diphosphate reductase beta chain: Pden_4378.
Step 4: dGDP <=> dGTP. ATP + dGDP <=> ADP + dGTP (R01857, EC 2.7.4.6). Catalysed by nucleoside-diphosphate kinase: Pden_1746.
Step 5: New starting compound: CDP => dCDP. dCDP + Thioredoxin disulfide + H2O <=> Thioredoxin + CDP (R02024, EC 1.17.4.1). Catalysed by ribonucleoside-diphosphate reductase alpha chain: Pden_4377, Pden_1384, Pden_0951; ribonucleoside-diphosphate reductase beta chain: Pden_4378.
Step 6: dCDP => dCTP. ATP + dCDP <=> ADP + dCTP (R02326, EC 2.7.4.6). Catalysed by nucleoside-diphosphate kinase: Pden_1746.
Step 7: New starting compound: UDP => dUDP. dUDP + Thioredoxin disulfide + H2O <=> Thioredoxin + UDP (R02018, EC 1.17.4.1). Catalysed by ribonucleoside-diphosphate reductase alpha chain: Pden_4377, Pden_1384, Pden_0951; ribonucleoside-diphosphate reductase beta chain: Pden_4378.
Step 8: dUDP => dUTP. ATP + dUDP <=> ADP + dUTP (R02331, EC 2.7.4.6). Catalysed by nucleoside-diphosphate kinase: Pden_1746.

Guanine ribonucleotide degradation, GMP => Urate (module M00959, complete in this genome):
Step 1: GMP => Guanosine. GMP + H2O <=> Guanosine + Orthophosphate (R01227, EC 3.1.3.5). Catalysed by 5'/3'-nucleotidase: Pden_2731; 5'-nucleotidase / UDP-sugar diphosphatase: Pden_2882.
Step 2: Guanosine <=> Guanine. Guanosine + Orthophosphate <=> Guanine + alpha-D-Ribose 1-phosphate (R02147, EC 2.4.2.1). Catalysed by purine-nucleoside phosphorylase: Pden_0524; purine-nucleoside/S-methyl-5'-thioadenosine phosphorylase / adenosine deaminase: Pden_2211.
Step 3: Guanine => Xanthine. Guanine + H2O <=> Xanthine + Ammonia (R01676, EC 3.5.4.3). Catalysed by guanine deaminase: Pden_4260, Pden_4251.
Step 4: Xanthine => Urate. Reaction R02103 (Pden_4257, Pden_4258), as in step 7 of module M00958.

Further reactions:
5-Hydroxyisourate => 5-Hydroxy-2-oxo-4-ureido-2,5-dihydro-1H-imidazole-5-carboxylate. 5-Hydroxyisourate + H2O <=> 5-Hydroxy-2-oxo-4-ureido-2,5-dihydro-1H-imidazole-5-carboxylate (R06601, EC 3.5.2.17). Catalysed by 5-hydroxyisourate hydrolase: Pden_3915.
(S)-Allantoin <=> Allantoate. (S)-Allantoin + H2O <=> Allantoate (R02425, EC 3.5.2.5). Catalysed by allantoinase: Pden_3514; allantoinase: Pden_3795.
D-Ribose 5-phosphate => 5-Phospho-alpha-D-ribose 1-diphosphate. ATP + D-Ribose 5-phosphate <=> AMP + 5-Phospho-alpha-D-ribose 1-diphosphate (R01049, EC 2.7.6.1). Catalysed by ribose-phosphate pyrophosphokinase: Pden_3823.
1-(5'-Phosphoribosyl)-5-amino-4-imidazolecarboxamide <=> 5-Amino-4-imidazolecarboxyamide. 1-(5'-Phosphoribosyl)-5-amino-4-imidazolecarboxamide + Diphosphate <=> 5-Amino-4-imidazolecarboxyamide + 5-Phospho-alpha-D-ribose 1-diphosphate (R04378, EC 2.4.2.7). Catalysed by adenine phosphoribosyltransferase: Pden_3620.
AMP => Adenine. AMP + H2O <=> Adenine + D-Ribose 5-phosphate (R00182, EC 3.2.2.4). Catalysed by AMP nucleosidase: Pden_0404.
Adenine => Hypoxanthine. Adenine + H2O <=> Hypoxanthine + Ammonia (R01244, EC 3.5.4.2). Catalysed by adenine deaminase: Pden_2836.
Adenine <=> Deoxyadenosine. Deoxyadenosine + Orthophosphate <=> Adenine + 2-Deoxy-D-ribose 1-phosphate (R02557, EC 2.4.2.1). Catalysed by purine-nucleoside phosphorylase: Pden_0524.
dAMP <=> dADP. ATP + dAMP <=> ADP + dADP (R01547, EC 2.7.4.3). Catalysed by adenylate kinase: Pden_0781.
dAMP <=> Deoxyadenosine. dAMP + H2O <=> Deoxyadenosine + Orthophosphate (R02088, EC 3.1.3.5, 3.1.3.89). Catalysed by 5'/3'-nucleotidase: Pden_2731; 5'-nucleotidase: Pden_2783; 5'-nucleotidase / UDP-sugar diphosphatase: Pden_2882.
Deoxyadenosine => Deoxyinosine. Deoxyadenosine + H2O <=> Deoxyinosine + Ammonia (R02556, EC 3.5.4.4). Catalysed by adenosine deaminase: Pden_2220.
Deoxyinosine <=> Hypoxanthine. Deoxyinosine + Orthophosphate <=> Hypoxanthine + 2-Deoxy-D-ribose 1-phosphate (R02748, EC 2.4.2.1). Catalysed by purine-nucleoside phosphorylase: Pden_0524.
AMP <=> Adenine. AMP + Diphosphate <=> Adenine + 5-Phospho-alpha-D-ribose 1-diphosphate (R00190, EC 2.4.2.7). Catalysed by adenine phosphoribosyltransferase: Pden_3620.
Adenosine <=> Adenine. Adenosine + Orthophosphate <=> Adenine + alpha-D-Ribose 1-phosphate (R01561, EC 2.4.2.1). Catalysed by purine-nucleoside phosphorylase: Pden_0524; purine-nucleoside/S-methyl-5'-thioadenosine phosphorylase / adenosine deaminase: Pden_2211.
Xanthine => Xanthosine 5'-phosphate. Xanthosine 5'-phosphate + Diphosphate <=> Xanthine + 5-Phospho-alpha-D-ribose 1-diphosphate (R02142, EC 2.4.2.22). Catalysed by xanthine phosphoribosyltransferase: Pden_0855.
Xanthosine 5'-phosphate => Xanthosine. Xanthosine 5'-phosphate + H2O <=> Xanthosine + Orthophosphate (R02719, EC 3.1.3.5). Catalysed by 5'/3'-nucleotidase: Pden_2731; 5'-nucleotidase / UDP-sugar diphosphatase: Pden_2882.
Xanthosine <=> Xanthine. Xanthosine + Orthophosphate <=> Xanthine + alpha-D-Ribose 1-phosphate (R02297, EC 2.4.2.1). Catalysed by purine-nucleoside phosphorylase: Pden_0524.
(S)-Allantoin <=> (R)(-)-Allantoin (R03925, EC 5.1.99.3). Catalysed by allantoin racemase: Pden_0679.
(S)-Ureidoglycine => (S)-Ureidoglycolate. (S)-Ureidoglycine + H2O <=> (S)-Ureidoglycolate + Ammonia (R05554, EC 3.5.3.26). Catalysed by (S)-ureidoglycine aminohydrolase: Pden_3794.
(S)-Ureidoglycolate <=> Urea + Glyoxylate. (S)-Ureidoglycolate <=> Glyoxylate + Urea (R00776, EC 4.3.2.3). Catalysed by ureidoglycolate lyase: Pden_2103; ureidoglycolate lyase: Pden_2753.
Urea => HCO3- + Ammonia. Urea + 2 H2O <=> HCO3- + 2 Ammonia (R13420, EC 3.5.1.5). Catalysed by urease subunit alpha: Pden_1208; urease subunit beta: Pden_1209; urease subunit gamma: Pden_1211.
ATP => AMP. ATP + H2O <=> AMP + Diphosphate (R00087, EC 3.6.1.9). Catalysed by nucleoside triphosphate diphosphatase: Pden_1418.
ATP => 3',5'-Cyclic AMP. ATP <=> 3',5'-Cyclic AMP + Diphosphate (R00089, EC 4.6.1.1). Catalysed by adenylate cyclase: Pden_0074.
ATP => dATP. ATP + Formate <=> dATP + CO2 + H2O (R11634, EC 1.1.98.6). Catalysed by ribonucleoside-triphosphate reductase (formate): Pden_2989.
Guanine => GMP. GMP + Diphosphate <=> Guanine + 5-Phospho-alpha-D-ribose 1-diphosphate (R01229, EC 2.4.2.22). Catalysed by xanthine phosphoribosyltransferase: Pden_0855.
dGTP => dGMP. dGTP + H2O <=> dGMP + Diphosphate (R01855, EC 3.6.1.-). Catalysed by XTP/dITP diphosphohydrolase: Pden_0011.
dGMP <=> Deoxyguanosine. dGMP + H2O <=> Deoxyguanosine + Orthophosphate (R01968, EC 3.1.3.5, 3.1.3.89). Catalysed by 5'/3'-nucleotidase: Pden_2731; 5'-nucleotidase: Pden_2783; 5'-nucleotidase / UDP-sugar diphosphatase: Pden_2882.
dGMP <=> dGDP. ATP + dGMP <=> ADP + dGDP (R02090, EC 2.7.4.8). Catalysed by guanylate kinase: Pden_3936.
N6-Succino-2-amino-2'-deoxyadenylate => dZMP. N6-Succino-2-amino-2'-deoxyadenylate <=> dZMP + Fumarate (R12851, EC 4.3.2.2). Catalysed by adenylosuccinate lyase: Pden_4463.
dZMP => dZDP. dZMP + ATP <=> dZDP + ADP (R12852, EC 2.7.4.8). Catalysed by guanylate kinase: Pden_3936.
dZDP => dZTP. dZDP + ATP <=> dZTP + ADP (R12853, EC 2.7.4.6). Catalysed by nucleoside-diphosphate kinase: Pden_1746.
Deoxyguanosine <=> Guanine. Deoxyguanosine + Orthophosphate <=> Guanine + 2-Deoxy-D-ribose 1-phosphate (R01969, EC 2.4.2.1). Catalysed by purine-nucleoside phosphorylase: Pden_0524.
dGTP => Deoxyguanosine. dGTP + H2O <=> Deoxyguanosine + Triphosphate (R01856, EC 3.1.5.1). Catalysed by dGTPase: Pden_0927.
GTP => GMP. GTP + H2O <=> GMP + Diphosphate (R00426, EC 3.6.1.9). Catalysed by nucleoside triphosphate diphosphatase: Pden_1418.
GTP => Guanosine 3'-diphosphate 5'-triphosphate. ATP + GTP <=> AMP + Guanosine 3'-diphosphate 5'-triphosphate (R00429, EC 2.7.6.5). Catalysed by GTP diphosphokinase / guanosine-3',5'-bis(diphosphate) 3'-diphosphatase: Pden_1400.
Guanosine 3'-diphosphate 5'-triphosphate <=> Guanosine 3',5'-bis(diphosphate). Guanosine 3'-diphosphate 5'-triphosphate + H2O <=> Guanosine 3',5'-bis(diphosphate) + Orthophosphate (R03409, EC 3.6.1.11, 3.6.1.40). Catalysed by exopolyphosphatase / guanosine-5'-triphosphate,3'-diphosphate pyrophosphatase: Pden_1303, Pden_3989, Pden_1593.
Guanosine 3',5'-bis(diphosphate) <=> GDP. Guanosine 3',5'-bis(diphosphate) + H2O <=> GDP + Diphosphate (R00336, EC 3.1.7.2). Catalysed by GTP diphosphokinase / guanosine-3',5'-bis(diphosphate) 3'-diphosphatase: Pden_1400.
GTP => 3',5'-Cyclic GMP. GTP <=> 3',5'-Cyclic GMP + Diphosphate (R00434, EC 4.6.1.1). Catalysed by adenylate cyclase: Pden_0074.
GTP => dGTP. GTP + Formate <=> dGTP + CO2 + H2O (R11633, EC 1.1.98.6). Catalysed by ribonucleoside-triphosphate reductase (formate): Pden_2989.
IDP <=> ITP. ATP + IDP <=> ADP + ITP (R00722, EC 2.7.4.6). Catalysed by nucleoside-diphosphate kinase: Pden_1746.
ITP => IMP. ITP + H2O <=> IMP + Diphosphate (R00720, EC 3.6.1.66). Catalysed by XTP/dITP diphosphohydrolase: Pden_0011; nucleoside triphosphate diphosphatase: Pden_1418.
alpha-D-Ribose 1-phosphate <=> D-Ribose 5-phosphate (R01057, EC 5.4.2.2, 5.4.2.7). Catalysed by phosphoglucomutase: Pden_4423; phosphopentomutase: Pden_2221.
XTP => Xanthosine 5'-phosphate. XTP + H2O <=> Xanthosine 5'-phosphate + Diphosphate (R02720, EC 3.6.1.66). Catalysed by XTP/dITP diphosphohydrolase: Pden_0011.
dIDP <=> dITP. ATP + dIDP <=> ADP + dITP (R03530, EC 2.7.4.6). Catalysed by nucleoside-diphosphate kinase: Pden_1746.
dITP => 2'-Deoxyinosine 5'-phosphate. dITP + H2O <=> 2'-Deoxyinosine 5'-phosphate + Diphosphate (R03531, EC 3.6.1.66). Catalysed by XTP/dITP diphosphohydrolase: Pden_0011.
2',3'-Cyclic AMP => 3'-AMP. 2',3'-Cyclic AMP + H2O <=> 3'-AMP (R03537, EC 3.1.4.16). Catalysed by 2',3'-cyclic-nucleotide 2'-phosphodiesterase / 3'-nucleotidase: Pden_1811; 2',3'-cyclic-nucleotide 2'-phosphodiesterase: Pden_4509.
3'-AMP => Adenosine. 3'-AMP + H2O <=> Adenosine + Orthophosphate (R01562, EC 3.1.3.6). Catalysed by 2',3'-cyclic-nucleotide 2'-phosphodiesterase / 3'-nucleotidase: Pden_1811; 5'/3'-nucleotidase: Pden_2731.
2',3'-Cyclic GMP => Guanosine 3'-phosphate. 2',3'-Cyclic GMP + H2O <=> Guanosine 3'-phosphate (R05135, EC 3.1.4.16). Catalysed by 2',3'-cyclic-nucleotide 2'-phosphodiesterase / 3'-nucleotidase: Pden_1811; 2',3'-cyclic-nucleotide 2'-phosphodiesterase: Pden_4509.
Guanosine 3'-phosphate => Guanosine. Guanosine 3'-phosphate + H2O <=> Guanosine + Orthophosphate (R02148, EC 3.1.3.6). Catalysed by 2',3'-cyclic-nucleotide 2'-phosphodiesterase / 3'-nucleotidase: Pden_1811; 5'/3'-nucleotidase: Pden_2731.
Sulfate => Adenylyl sulfate. ATP + Sulfate <=> Diphosphate + Adenylyl sulfate (R00529, EC 2.7.7.4). Catalysed by bifunctional enzyme CysN/CysC: Pden_4396; sulfate adenylyltransferase subunit 2: Pden_4395.
Adenylyl sulfate => 3'-Phosphoadenylyl sulfate. ATP + Adenylyl sulfate <=> ADP + 3'-Phosphoadenylyl sulfate (R00509, EC 2.7.1.25). Catalysed by bifunctional enzyme CysN/CysC: Pden_4396.

Modules complete in this genome:
De novo purine biosynthesis, PRPP + glutamine => IMP (M00048)
Adenine ribonucleotide biosynthesis, IMP => ADP,ATP (M00049)
Guanine ribonucleotide biosynthesis, IMP => GDP,GTP (M00050)
Deoxyribonucleotide biosynthesis, ADP/GDP/CDP/UDP => dATP/dGTP/dCTP/dUTP (M00053)
PRPP biosynthesis, ribose-5P => PRPP (M00005)
Guanine ribonucleotide degradation, GMP => Urate (M00959)
Adenine ribonucleotide degradation, AMP => Urate (M00958)
